EMBL GEMs Ilumatobacter nonamiensis YM16 303: Purine and Pyrimidine Biosynthesis
Organism: Ilumatobacter nonamiensis YM16 303
22 reactions and 21 genes.
The model file names no subsystems; reactions are grouped by the subsystem or pathway that their identifiers have in BiGG, VMH, KEGG or MetaCyc, so a group may be only a fragment of its pathway.

reaction | equation | compartment | EC | gene rule | PMID
Adenylosuccinate synthase | L-Aspartate + GTP + IMP -> N6-(1,2-Dicarboxyethyl)-AMP + GDP + 2 H+ + Phosphate | cytosol | 6.3.4.4 | WP_040494987.1 | -
Adenylsuccinate lyase | N6-(1,2-Dicarboxyethyl)-AMP <-> AMP + Fumarate | cytosol | 4.3.2.2 | WP_040494988.1 | -
Adenylosuccinate lyase | (S)-2-[5-Amino-1-(5-phospho-D-ribosyl)imidazole-4-carboxamido]succinate <-> 5-Amino-1-(5-Phospho-D-ribosyl)imidazole-4-carboxamide + Fumarate | cytosol | 4.3.2.2 | WP_040494988.1 | -
Phosphoribosylaminoimidazolecarboxamide formyltransferase | 10-Formyltetrahydrofolate + 5-Amino-1-(5-Phospho-D-ribosyl)imidazole-4-carboxamide <-> 5-Formamido-1-(5-phospho-D-ribosyl)imidazole-4-carboxamide + 5,6,7,8-Tetrahydrofolate | cytosol | 2.1.2.3 | WP_051063174.1 | -
IMP cyclohydrolase | H2O + IMP <-> 5-Formamido-1-(5-phospho-D-ribosyl)imidazole-4-carboxamide | cytosol | 3.5.4.10 | WP_051063174.1 | -
Phosphoribosylglycinamide formyltransferase | 10-Formyltetrahydrofolate + N1-(5-Phospho-D-ribosyl)glycinamide <-> N2-Formyl-N1-(5-phospho-D-ribosyl)glycinamide + H+ + 5,6,7,8-Tetrahydrofolate | cytosol | 2.1.2.2 | WP_040495726.1 | -
Phosphoribosylformylglycinamidine synthase | ATP + N2-Formyl-N1-(5-phospho-D-ribosyl)glycinamide + L-Glutamine + H2O -> ADP + 2-(Formamido)-N1-(5-phospho-D-ribosyl)acetamidine + L-Glutamate + H+ + Phosphate | cytosol | 6.3.5.3 | WP_040493304.1 and WP_051062778.1 | -
Phosphoribosylaminoimidazole synthase | ATP + 2-(Formamido)-N1-(5-phospho-D-ribosyl)acetamidine -> ADP + 5-amino-1-(5-phospho-D-ribosyl)imidazole + 2 H+ + Phosphate | cytosol | 6.3.3.1 | - | -
Phosphoribosylaminoimidazole carboxylase | 5-amino-1-(5-phospho-D-ribosyl)imidazole + ATP + Bicarbonate -> 5-phosphoribosyl-5-carboxyaminoimidazole + ADP + H+ + Phosphate | cytosol | 6.3.4.18 | WP_051063062.1 | -
Phosphoribosylaminoimidazole carboxylase (mutase rxn) | 5-amino-1-(5-phospho-D-ribosyl)imidazole-4-carboxylate <-> 5-phosphoribosyl-5-carboxyaminoimidazole | cytosol | 5.4.99.18 | WP_040496156.1 or WP_051063062.1 | -
Fumarate dependent DHORD | (S)-Dihydroorotate + Fumarate -> Orotate + Succinate | cytosol | 1.3.98.1 | - | -
Orotate phosphoribosyltransferase | Orotidine 5'-phosphate + Diphosphate <-> Orotate + 5-Phospho-alpha-D-ribose 1-diphosphate | cytosol | 2.4.2.10 | WP_040494991.1 | -
Glutamine phosphoribosyldiphosphate amidotransferase | L-Glutamine + H2O + 5-Phospho-alpha-D-ribose 1-diphosphate -> L-Glutamate + Diphosphate + 5-Phospho-beta-D-ribosylamine | cytosol | 2.4.2.14 | WP_040493302.1 | -
Phosphoribosylglycinamide synthase | ATP + Glycine + 5-Phospho-beta-D-ribosylamine <-> ADP + N1-(5-Phospho-D-ribosyl)glycinamide + H+ + Phosphate | cytosol | 6.3.4.13 | WP_083914899.1 | -
Aspartate carbamoyltransferase | L-Aspartate + Carbamoyl phosphate -> N-Carbamoyl-L-aspartate + H+ + Phosphate | cytosol | 2.1.3.2 | WP_040494879.1 | -
Dihydroorotase | (S)-Dihydroorotate + H2O <-> N-Carbamoyl-L-aspartate + H+ | cytosol | 3.5.2.3 | WP_040494115.1 or WP_040494880.1 or WP_040495887.1 | -
CTP synthase (glutamine) | ATP + L-Glutamine + H2O + UTP -> ADP + CTP + L-Glutamate + 2 H+ + Phosphate | cytosol | 6.3.4.2 | WP_040492972.1 | -
IMP dehydrogenase | H2O + IMP + NAD+ -> H+ + NADH + Xanthosine 5'-phosphate | cytosol | 1.1.1.205 | WP_040495728.1 | -
GMP synthase | ATP + L-Glutamine + H2O + Xanthosine 5'-phosphate -> AMP + L-Glutamate + GMP + 2 H+ + Diphosphate | cytosol | 6.3.5.2 | WP_040496492.1 | -
Guanylate kinase  GMPdATP | DATP + GMP <-> DADP + GDP | cytosol | 2.7.4.8 | WP_051063154.1 | -
Orotidine-5'-phosphate decarboxylase | H+ + Orotidine 5'-phosphate -> CO2 + UMP | cytosol | 4.1.1.23 | WP_040496279.1 | -
Phosphoribosylaminoimidazolesuccinocarboxamide synthase | 5-amino-1-(5-phospho-D-ribosyl)imidazole-4-carboxylate + L-Aspartate + ATP -> (S)-2-[5-Amino-1-(5-phospho-D-ribosyl)imidazole-4-carboxamido]succinate + ADP + H+ + Phosphate | cytosol | 6.3.2.6 | WP_040493303.1 | -

Genes: WP_040494988.1, WP_040494987.1, WP_051063174.1, WP_051063062.1, WP_040496156.1, WP_040494879.1, WP_040492972.1, WP_040494115.1, WP_040494880.1, WP_040495887.1, WP_040495726.1, WP_051063154.1, WP_040493302.1, WP_040496492.1, WP_040495728.1, WP_040496279.1, WP_040494991.1, WP_083914899.1, WP_040493303.1, WP_040493304.1, WP_051062778.1